Organism: Erigeron canadensis
Source: MapMan bin assignment (PLAZA 5.0)

Genes assigned to this bin (1):
- ECA236G3980

MapMan bin: Protein homeostasis > ubiquitin-proteasome system > N-degron pathways > Pro/N-degron pathway > GID ubiquitination complex > component GID8
Identifier: 19.2.1.3.1.8
Parent bin: Protein homeostasis > ubiquitin-proteasome system > N-degron pathways > Pro/N-degron pathway > GID ubiquitination complex
